Chorismate biosynthesis in Marisediminitalea aggregata

Class: Metabolic intermediate biosynthesis. Proteins placed by automatic annotation (unreviewed entries).

Sub-pathway: chorismate from D-erythrose 4-phosphate and phosphoenolpyruvate
Step 1 of 7: 3-deoxy-7-phosphoheptulonate synthase (EC 2.5.1.54). Genes: SAMN05216361_4087 (A0A1M5RA23)
  D-erythrose 4-phosphate + phosphoenolpyruvate + H2O = 7-phospho-2-dehydro-3-deoxy-D-arabino-heptonate + phosphate [RHEA:14717]
Step 2 of 7: 3-dehydroquinate synthase (EC 4.2.3.4). Genes: aroB (SAMN05216361_3360, A0A1M5NUA6)
  7-phospho-2-dehydro-3-deoxy-D-arabino-heptonate = 3-dehydroquinate + phosphate [RHEA:21968]
Step 3 of 7: 3-dehydroquinate dehydratase (EC 4.2.1.10). Genes: aroQ (SAMN05216361_0720, A0A1M5F828)
  3-dehydroquinate = 3-dehydroshikimate + H2O [RHEA:21096]
Step 4 of 7: shikimate dehydrogenase (NADP(+)) (EC 1.1.1.25). Genes: aroE (SAMN05216361_0961, A0A1M5FR89)
  shikimate + NADP(+) = 3-dehydroshikimate + NADPH + H(+) [RHEA:17737]
Step 5 of 7: shikimate kinase (EC 2.7.1.71). Genes: aroK (SAMN05216361_3361, A0A1M5NUF7)
  shikimate + ATP = 3-phosphoshikimate + ADP + H(+) [RHEA:13121]
Step 6 of 7: 3-phosphoshikimate 1-carboxyvinyltransferase (EC 2.5.1.19). Genes: aroA (SAMN05216361_3655, A0A1M5PY78)
  3-phosphoshikimate + phosphoenolpyruvate = 5-O-(1-carboxyvinyl)-3-phosphoshikimate + phosphate [RHEA:21256]
Step 7 of 7: chorismate synthase (EC 4.2.3.5). Genes: aroC (SAMN05216361_0989, A0A1M5GFS6)
  5-O-(1-carboxyvinyl)-3-phosphoshikimate = chorismate + phosphate [RHEA:21020]
